Pathway: Porphyrin metabolism - Hyperthermus butylicus
KEGG pathway hbu00860
Organism: Hyperthermus butylicus (Prokaryotes > Archaea > Thermoproteota > Hyperthermus)
Projected from a reference pathway through KEGG orthologs, so not all of it need apply to this organism.
Class: Metabolism > Metabolism of cofactors and vitamins

Porphyrins are a group of chemical compounds with the backbone ring structure consisting of four linked pyrrole units. Metal complexes of porphyrins, as well as those of corrinoids with the one-carbon shorter ring structure, play important biological roles. They include iron-containing heme, magnesium-containing chlorophyll, nickel-containing coenzyme F430 and cobalt-containing cobamide (such as vitamin B12 coenzyme) as shown in this map.

Siroheme biosynthesis, glutamyl-tRNA => siroheme (module M00846, partly present)
1. L-Glutamyl-tRNA(Glu) => (S)-4-Amino-5-oxopentanoate. L-Glutamyl-tRNA(Glu) + NADPH + H+ <=> (S)-4-Amino-5-oxopentanoate + tRNA(Glu) + NADP+ (R04109, EC 1.2.1.70). Catalysed by glutamyl-tRNA reductase: Hbut_0206.
2. (S)-4-Amino-5-oxopentanoate => 5-Aminolevulinate. 5-Aminolevulinate <=> (S)-4-Amino-5-oxopentanoate (R02272, EC 5.4.3.8). Catalysed by glutamate-1-semialdehyde 2,1-aminomutase: Hbut_0837, Hbut_1430.
3. 5-Aminolevulinate => Porphobilinogen. 2 5-Aminolevulinate <=> Porphobilinogen + 2 H2O (R00036, EC 4.2.1.24). Catalysed by porphobilinogen synthase: Hbut_1386.
4. Porphobilinogen => Hydroxymethylbilane. 4 Porphobilinogen + H2O <=> Hydroxymethylbilane + 4 Ammonia (R00084, EC 2.5.1.61). Catalysed by hydroxymethylbilane synthase: Hbut_0836.
5. Hydroxymethylbilane => Uroporphyrinogen III. Hydroxymethylbilane <=> Uroporphyrinogen III + H2O (R03165, EC 4.2.1.75). Catalysed by uroporphyrinogen-III synthase: Hbut_0834.
6. Uroporphyrinogen III => Precorrin 2. 2 S-Adenosyl-L-methionine + Uroporphyrinogen III <=> 2 S-Adenosyl-L-homocysteine + Precorrin 2 (R03194, EC 2.1.1.107). Catalysed by uroporphyrin-III C-methyltransferase: Hbut_0835.
7. Precorrin 2 => Sirohydrochlorin. Precorrin 2 + NAD+ <=> Sirohydrochlorin + NADH + H+ (R03947, EC 1.3.1.76). Catalysed by precorrin-2 dehydrogenase: Hbut_0510.
8. Sirohydrochlorin => Siroheme. Reaction R02864. No gene is listed for this step.

Heme biosynthesis, archaea, siroheme => heme (module M00847, partly present)
1. Siroheme => 12,18-Didecarboxysiroheme. Reaction R12000. No gene is listed for this step.
2. 12,18-Didecarboxysiroheme <=> Fe-coproporphyrin III (R12001). Catalysed by Fe-coproporphyrin III synthase: Hbut_0037.
3. Fe-coproporphyrin III => Heme. Fe-coproporphyrin III + 2 S-Adenosyl-L-methionine <=> Heme + 2 CO2 + 2 5'-Deoxyadenosine + 2 L-Methionine (R12002, EC 1.3.98.6). Catalysed by AdoMet-dependent heme synthase: Hbut_0035.

Further reactions
  L-Glutamate => L-Glutamyl-tRNA(Glu). tRNA(Glu) + L-Glutamate + ATP <=> L-Glutamyl-tRNA(Glu) + Diphosphate + AMP (R05578, EC 6.1.1.17). Catalysed by glutamyl-tRNA synthetase: Hbut_0542.
  Cob(II)yrinate a,c diamide => Adenosyl cobyrinate a,c diamide. 2 ATP + 2 Cob(II)yrinate a,c diamide + [Reduced NADPH---hemoprotein reductase] <=> 2 Triphosphate + 2 Adenosyl cobyrinate a,c diamide + [Oxidized NADPH---hemoprotein reductase] (R12184, EC 2.5.1.17). Catalysed by cob(I)alamin adenosyltransferase: Hbut_0689, Hbut_0981.
  Cob(I)yrinate a,c diamide => Adenosyl cobyrinate a,c diamide. Cob(I)yrinate a,c diamide + ATP <=> Adenosyl cobyrinate a,c diamide + Triphosphate (R05220, EC 2.5.1.17). Catalysed by cob(I)alamin adenosyltransferase: Hbut_0689, Hbut_0981.
  Heme => Heme O. Heme + H2O + trans,trans-Farnesyl diphosphate <=> Heme O + Diphosphate (R07411, EC 2.5.1.141). Catalysed by heme o synthase: Hbut_1202.
  Cob(I)alamin => Cobamide coenzyme. ATP + Cob(I)alamin <=> Triphosphate + Cobamide coenzyme (R01492, EC 2.5.1.17). Catalysed by cob(I)alamin adenosyltransferase: Hbut_0689, Hbut_0981.
  Cobinamide => Adenosyl cobinamide. ATP + Cobinamide <=> Triphosphate + Adenosyl cobinamide (R07268, EC 2.5.1.17). Catalysed by cob(I)alamin adenosyltransferase: Hbut_0689, Hbut_0981.
